very long chain fatty acid biosynthesis II in Ectocarpus subulatus
Subsystem of phaeogem Ectocarpus subulatus, a genome-scale metabolic model of Ectocarpus subulatus. It holds 16 reactions and 14 genes.

1. 3-oxo-arachidoyl-CoA synthase
   malonyl-CoA + stearoyl-CoA + H+ → CO2 + CoA + 3-oxoicosanoyl-CoA  (cytosol)
   Genes: (EsuBft124_8) or (EsuBft63_20) or (EsuBft955_6) or (EsuBft656_3) or (EsuBft249_5) or (EsuBft566_6) or (EsuBft548_7) or (EsuBft955_7)

2. 3-oxo-arachidoyl-CoA reductase
   3-oxoicosanoyl-CoA + NADPH + H+ → (3R)-3-hydroxy-arachidoyl-CoA + NADP+  (cytosol)
   Genes: (EsuBft2049_2) or (EsuBft637_5)

3. (3R)-3-hydroxyacyl-CoA hydro-lyase
   (3R)-3-hydroxy-arachidoyl-CoA → trans-arachido-2-enoyl-CoA + H2O  (cytosol)
   Genes: (EsuBft1297_16) or (EsuBft335_11)

4. trans-arachidon-2-enoyl-CoA reductase
   trans-arachido-2-enoyl-CoA + NADPH + H+ → arachidoyl-CoA + NADP+  (cytosol)
   Genes: (EsuBft307_11) or (EsuBft275_20)

5. 3-oxo-behenoyl-CoA synthase
   malonyl-CoA + arachidoyl-CoA + H+ → 3-oxobehenoyl-CoA + CO2 + CoA  (cytosol)
   Genes: (EsuBft656_3) or (EsuBft63_20) or (EsuBft124_8) or (EsuBft955_6) or (EsuBft249_5) or (EsuBft566_6) or (EsuBft548_7) or (EsuBft955_7)

6. 3-oxo-behenoyl-CoA reductase
   3-oxobehenoyl-CoA + NADPH + H+ → (3R)-3-hydroxybehenoyl-CoA + NADP+  (cytosol)
   Genes: (EsuBft2049_2) or (EsuBft637_5)

7. (3R)-3-hydroxyacyl-CoA hydro-lyase
   (3R)-3-hydroxybehenoyl-CoA → trans-docos-2-enoyl-CoA + H2O  (cytosol)
   Genes: (EsuBft335_11) or (EsuBft1297_16)

8. trans-docosan-2-enoyl-CoA reductase
   trans-docos-2-enoyl-CoA + NADPH + H+ → docosanoyl-CoA + NADP+  (cytosol)
   Genes: (EsuBft307_11) or (EsuBft275_20)

9. 3-oxo-lignoceronyl-CoA synthase
   malonyl-CoA + docosanoyl-CoA + H+ → 3-oxolignoceroyl-CoA + CO2 + CoA  (cytosol)
   Genes: (EsuBft249_5) or (EsuBft566_6) or (EsuBft63_20) or (EsuBft955_7) or (EsuBft124_8) or (EsuBft656_3) or (EsuBft955_6) or (EsuBft548_7)

10. 3-oxo-lignoceroyl-CoA reductase
   3-oxolignoceroyl-CoA + NADPH + H+ → (3R)-3-hydroxylignoceroyl-CoA + NADP+  (cytosol)
   Genes: (EsuBft2049_2) or (EsuBft637_5)

11. (3R)-3-hydroxyacyl-CoA hydro-lyase
   (3R)-3-hydroxylignoceroyl-CoA → H2O + trans-lignocer-2-enoyl-CoA  (cytosol)
   Genes: (EsuBft335_11) or (EsuBft1297_16)

12. trans-lignocero-2-enoyl-CoA reductase
   trans-lignocer-2-enoyl-CoA + NADPH + H+ → lignoceroyl-CoA + NADP+  (cytosol)
   Genes: (EsuBft275_20) or (EsuBft307_11)

13. 3-oxo-cerotoyl-CoA synthase
   malonyl-CoA + lignoceroyl-CoA + H+ → 3-oxocerotoyl-CoA + CO2 + CoA  (cytosol)
   Genes: (EsuBft249_5) or (EsuBft566_6) or (EsuBft63_20) or (EsuBft955_7) or (EsuBft124_8) or (EsuBft656_3) or (EsuBft955_6) or (EsuBft548_7)

14. 3-oxo-cerotoyl-CoA reductase
   3-oxocerotoyl-CoA + NADPH + H+ → (3R)-3-hydroxycerotoyl-CoA + NADP+  (cytosol)
   Genes: (EsuBft2049_2) or (EsuBft637_5)

15. (3R)-3-hydroxyacyl-CoA hydro-lyase
   (3R)-3-hydroxycerotoyl-CoA → trans-cerot-2-enoyl-CoA + H2O  (cytosol)
   Genes: (EsuBft335_11) or (EsuBft1297_16)

16. trans-cerot-2-enoyl-CoA reductase
   trans-cerot-2-enoyl-CoA + NADPH + H+ → cerotoyl-CoA + NADP+  (cytosol)
   Genes: (EsuBft275_20) or (EsuBft307_11)